L-histidine biosynthesis in Flavobacterium humi

Class: Amino-acid biosynthesis. Proteins placed by automatic annotation (unreviewed entries).

Sub-pathway: L-histidine from 5-phospho-alpha-D-ribose 1-diphosphate
Step 1 of 9: ATP phosphoribosyltransferase (EC 2.4.2.17). Genes: hisG (E4635_01835, A0A4Z0LCT5)
  1-(5-phospho-beta-D-ribosyl)-ATP + diphosphate = 5-phospho-alpha-D-ribose 1-diphosphate + ATP [RHEA:18473]
Step 3 of 9: phosphoribosyl-AMP cyclohydrolase (EC 3.5.4.19); phosphoribosyl-ATP diphosphatase (EC 3.6.1.31). Genes: hisI (E4635_01800, A0A4Z0LCV3)
  1-(5-phospho-beta-D-ribosyl)-5'-AMP + H2O = 1-(5-phospho-beta-D-ribosyl)-5-[(5-phospho-beta-D-ribosylamino)methylideneamino]imidazole-4-carboxamide [RHEA:20049]
  1-(5-phospho-beta-D-ribosyl)-ATP + H2O = 1-(5-phospho-beta-D-ribosyl)-5'-AMP + diphosphate + H(+) [RHEA:22828]
Step 4 of 9: 1-(5-phosphoribosyl)-5-[(5-phosphoribosylamino)methylideneamino]imidazole-4-carboxamide isomerase (EC 5.3.1.16). Genes: hisA (E4635_01810, A0A4Z0LCV2)
  1-(5-phospho-beta-D-ribosyl)-5-[(5-phospho-beta-D-ribosylamino)methylideneamino]imidazole-4-carboxamide = 5-[(5-phospho-1-deoxy-D-ribulos-1-ylimino)methylamino]-1-(5-phospho-beta-D-ribosyl)imidazole-4-carboxamide [RHEA:15469]
Step 5 of 9: imidazole glycerol-phosphate synthase (EC 4.3.2.10). Genes: hisF (E4635_01805, A0A4Z0LCU8)
  5-[(5-phospho-1-deoxy-D-ribulos-1-ylimino)methylamino]-1-(5-phospho-beta-D-ribosyl)imidazole-4-carboxamide + L-glutamine = D-erythro-1-(imidazol-4-yl)glycerol 3-phosphate + 5-amino-1-(5-phospho-beta-D-ribosyl)imidazole-4-carboxamide + L-glutamate + H(+) [RHEA:24793]
Step 5 of 9: imidazole glycerol-phosphate synthase (EC 4.3.2.10); glutaminase (EC 3.5.1.2). Genes: hisH (E4635_01815, A0A4Z0LCT2)
  5-[(5-phospho-1-deoxy-D-ribulos-1-ylimino)methylamino]-1-(5-phospho-beta-D-ribosyl)imidazole-4-carboxamide + L-glutamine = D-erythro-1-(imidazol-4-yl)glycerol 3-phosphate + 5-amino-1-(5-phospho-beta-D-ribosyl)imidazole-4-carboxamide + L-glutamate + H(+) [RHEA:24793]
  L-glutamine + H2O = L-glutamate + NH4(+) [RHEA:15889]
Step 6 of 9: imidazoleglycerol-phosphate dehydratase (EC 4.2.1.19); histidinol-phosphatase (EC 3.1.3.15). Genes: hisB (E4635_01820, A0A4Z0LCU7)
  D-erythro-1-(imidazol-4-yl)glycerol 3-phosphate = 3-(imidazol-4-yl)-2-oxopropyl phosphate + H2O [RHEA:11040]
  L-histidinol phosphate + H2O = L-histidinol + phosphate [RHEA:14465]
Step 7 of 9: histidinol-phosphate transaminase (EC 2.6.1.9). Genes: hisC (E4635_01825, A0A4Z0LCU4)
  L-histidinol phosphate + 2-oxoglutarate = 3-(imidazol-4-yl)-2-oxopropyl phosphate + L-glutamate [RHEA:23744]
Step 9 of 9: histidinol dehydrogenase (EC 1.1.1.23). Genes: hisD (E4635_01830, A0A4Z0LCS9)
  L-histidinol + 2 NAD(+) + H2O = L-histidine + 2 NADH + 3 H(+) [RHEA:20641]
